CTP biosynthesis via de novo pathway in Elizabethkingia bruuniana

Class: Pyrimidine metabolism. Proteins placed by automatic annotation (unreviewed entries).

Sub-pathway: UDP from UMP (UMPK route)
Step 1 of 1: UMP kinase (EC 2.7.4.22). Genes: pyrH (I6H88_03290, A0A7T7ZZL7)
  UMP + ATP = UDP + ADP [RHEA:24400]

Sub-pathway: CTP from UDP
Step 2 of 2: CTP synthase (glutamine hydrolyzing) (EC 6.3.4.2). Genes: pyrG (I6H88_06390, A0A7T7ZZI3)
  UTP + L-glutamine + ATP + H2O = CTP + L-glutamate + ADP + phosphate + 2 H(+) [RHEA:26426]
  L-glutamine + H2O = L-glutamate + NH4(+) [RHEA:15889]
  UTP + NH4(+) + ATP = CTP + ADP + phosphate + 2 H(+) [RHEA:16597]
